A KEGG organism pathway
Organism: Acholeplasma hippikon (Prokaryotes > Bacteria > Mycoplasmatota > Acholeplasma)
Derived from the reference map by orthology, which does not show that the pathway is active here.
Only part of this genome's gene assignments is listed here.

[Reaction sequence 1]
(1) Pyruvate + Thiamin diphosphate => 2-(alpha-Hydroxyethyl)thiamine diphosphate. Pyruvate + Thiamin diphosphate <=> 2-(alpha-Hydroxyethyl)thiamine diphosphate + CO2 (R00014, EC 1.2.4.1). Catalysed by pyruvate dehydrogenase E1 component subunit alpha: pdhA (NCTC10172_01167); pyruvate dehydrogenase E1 component subunit beta: pdhB (NCTC10172_01168).
(2) 2-(alpha-Hydroxyethyl)thiamine diphosphate + Enzyme N6-(lipoyl)lysine <=> [Dihydrolipoyllysine-residue acetyltransferase] S-acetyldihydrolipoyllysine + Thiamin diphosphate (R03270, EC 1.2.4.1). Catalysed by pyruvate dehydrogenase E1 component subunit alpha: pdhA; pyruvate dehydrogenase E1 component subunit beta: pdhB.
(3) [Dihydrolipoyllysine-residue acetyltransferase] S-acetyldihydrolipoyllysine <=> Acetyl-CoA + Enzyme N6-(dihydrolipoyl)lysine. Acetyl-CoA + Enzyme N6-(dihydrolipoyl)lysine <=> CoA + [Dihydrolipoyllysine-residue acetyltransferase] S-acetyldihydrolipoyllysine (R02569, EC 2.3.1.12). Catalysed by pyruvate dehydrogenase E2 component (dihydrolipoyllysine-residue acetyltransferase): pdhC (NCTC10172_01169).
- Alternative to steps 1-3: Pyruvate => Acetyl-CoA. Pyruvate + CoA + NAD+ <=> Acetyl-CoA + CO2 + NADH + H+ (R00209, EC 1.2.1.104). Catalysed by pyruvate dehydrogenase E1 component subunit alpha: pdhA; pyruvate dehydrogenase E1 component subunit beta: pdhB; dihydrolipoyl dehydrogenase: pdhD (NCTC10172_01170); pyruvate dehydrogenase E2 component (dihydrolipoyllysine-residue acetyltransferase): pdhC.
(4) Enzyme N6-(dihydrolipoyl)lysine <=> Enzyme N6-(lipoyl)lysine. Enzyme N6-(dihydrolipoyl)lysine + NAD+ <=> Enzyme N6-(lipoyl)lysine + NADH + H+ (R07618, EC 1.8.1.4). Catalysed by dihydrolipoyl dehydrogenase: pdhD.

This pathway is Citrate cycle (TCA cycle) - Acholeplasma hippikon.
KEGG pathway ahk00020
Class: Metabolism > Carbohydrate metabolism

[Modules complete in this genome]
- Pyruvate oxidation, pyruvate => acetyl-CoA (M00307)
